Phytohormone action > brassinosteroid > biosynthesis > 6-deoxocastasterone 6-oxidase (BR6OX)
Oryza alta, MapMan bin assignment (PLAZA 5.0)

Identifier: 11.3.1.5
Parent bin: Phytohormone action > brassinosteroid > biosynthesis

Genes assigned to this bin (1):
- GWHGAZTO025367
